Pinene, camphor and geraniol degradation - Chthonomonas calidirosea
KEGG pathway ccz00907
Organism: Chthonomonas calidirosea (Prokaryotes > Bacteria > Armatimonadota > Chthonomonas)
Genes are placed on KEGG's reference pathway by orthology. The organism may not use every step.
Class: Metabolism > Metabolism of terpenoids and polyketides

Reactions
  3-Hydroxy-3-(4-methylpent-3-en-1-yl)glutaryl-CoA => 7-Methyl-3-oxo-6-octenoyl-CoA. 3-Hydroxy-3-(4-methylpent-3-en-1-yl)glutaryl-CoA <=> 7-Methyl-3-oxo-6-octenoyl-CoA + Acetate (R08090, EC 4.1.3.4). Catalysed by hydroxymethylglutaryl-CoA lyase: CCALI_01438.
  7-Methyl-3-oxo-6-octenoyl-CoA => 5-Methylhex-4-enoyl-CoA. 7-Methyl-3-oxo-6-octenoyl-CoA + CoA <=> 5-Methylhex-4-enoyl-CoA + Acetyl-CoA (R08091, EC 2.3.1.16). Catalysed by acetyl-CoA acyltransferase: CCALI_02776.
  5-Methyl-3-oxo-4-hexenoyl-CoA => 3-Methylcrotonyl-CoA. 5-Methyl-3-oxo-4-hexenoyl-CoA + CoA <=> 3-Methylcrotonyl-CoA + Acetyl-CoA (R08095, EC 2.3.1.16). Catalysed by acetyl-CoA acyltransferase: CCALI_02776.
